A pathway in Pan troglodytes.

How the pathway is wired (the order is not curated; it follows the arrows of the diagram):
1. GGT1 leads to [Leukotriene] (dashed line)
2. DPEP1 leads to [Leukotriene] (dashed line)
3. Glutathione is converted to L-gamma-glutamyl amino acid (also taking part, side not shown in the drawing: Amino acid; catalysed by GGT1; linked disease: Glutathionuria; Rhea 23905; PMID 16618936)
4. Glutathione is converted to Cysteinylglycine + Glutamate (Rhea 28808; PMID 8099811)
5. L-gamma-glutamyl amino acid is converted to 5-Oxoproline + Amino acid (catalysed by GGCT; Rhea 20506; PMID 18515354)
6. 5-Oxoproline + ATP is converted to Glutamate + ADP (catalysed by OPLAH; linked disease: Oxoprolinuria; Rhea 10349; PMID 5289242)
7. Glutamate + Cysteine + ATP is converted to Gamma-glutamylcysteine + ADP (catalysed by GCLC; linked disease: Gamma-glutamylcysteine synthetase deficiency; Rhea 13286)
8. Gamma-glutamylcysteine + Glycine + ATP is converted to Glutathione + ADP (catalysed by GSS; linked disease: Glutathione synthetase deficiency; Rhea 13558; PMID 8810901)
9. Cysteinylglycine is converted to Cysteine + Glycine (catalysed by DPEP1; linked disease: Cysteinylglycinase deficiency; Rhea 60521)

Members (6): GGT1, GSS, OPLAH, GGCT, GCLC, DPEP1

Compounds: Glutamate (CHEBI:14321), Glycine (CHEBI:15428), L-gamma-glutamyl amino acid (CHEBI:15857), ATP (CHEBI:15422), ADP (CHEBI:16761), Amino acid (CHEBI:33704), Cysteine (CHEBI:15356), Glutathione (CHEBI:16856), 5-Oxoproline (CHEBI:16010), Gamma-glutamylcysteine (CHEBI:17515), Cysteinylglycine (CHEBI:4047)

This is the pathway: Gamma-glutamyl cycle for the biosynthesis and degradation of glutathione
Pan troglodytes pathway, WikiPathways WP4518
This pathway was inferred from Homo sapiens pathway WP4518.gpml (WP4518_r141741) with a 100.0% conversion rate.
Classified as: autosomal recessive disease; glutathione metabolic pathway; glutathione biosynthetic pathway; disease pathway; metabolic acidosis; amino acid metabolic pathway; gamma-glutamyl transpeptidase deficiency; hemolytic anemia; glutathionuria disease pathway

This pathway shows diseases related to the biosynthesis and degradation of glutathione. Diseases resulting from an enzyme deficiency are highlighted in pink. The four genetic defects, causing the diseases, are all inherited as autosomal recessive traits. All patients with gamma-glutamylcysteine synthetase deficiency are diagnosed with hemolytic anemia. Glutathione synthetase deficiency is classified in mild, moderate and severe. Patient diagnosed with mild glutathione synthetase deficiency suffer from hemolytic anemia only, while patient with the moderate and severe form show neurological symptoms, metabolic acidosis and bacterial infections as well. This pathway was inspired by Chapter 42 of the book of Blau (ISBN 3642403360 (978-3642403361)).

Linked pathways: Leukotriene
Diagram labels: Legend; Disease; Conversion; Metabolite; Catalysis; Protein; Connection to disease; Pathway
References:
- Beutler E et al. (1999) The molecular basis of a case of gamma-glutamylcysteine synthetase deficiency. Blood. PMID 10515893
- Okada T et al. (2006) Crystal structures of gamma-glutamyltranspeptidase from Escherichia coli, a key enzyme in glutathione metabolism, and its reaction intermediate. Proc Natl Acad Sci U S A. PMID 16618936
- Wellner VP et al. (1974) Glutathione synthetase deficiency, an inborn error of metabolism involving the gamma-glutamyl cycle in patients with 5-oxoprolinuria (pyroglutamic aciduria). Proc Natl Acad Sci U S A. PMID 4152248
- Oakley AJ et al. (2008) The identification and structural characterization of C7orf24 as gamma-glutamyl cyclotransferase. An essential enzyme in the gamma-glutamyl cycle. J Biol Chem. PMID 18515354
- Ristoff E et al. (2001) Long-term clinical outcome in patients with glutathione synthetase deficiency. J Pediatr. PMID 11445798
- Beutler E et al. (1990) Gamma-glutamylcysteine synthetase deficiency and hemolytic anemia. Blood. PMID 2294991
- Darin N et al. (2018) γ-glutamyl transpeptidase deficiency caused by a large homozygous intragenic deletion in GGT1. Eur J Hum Genet. PMID 29483667
- Hara T et al. (1996) A pseudo-michaelis quaternary complex in the reverse reaction of a ligase: structure of Escherichia coli B glutathione synthetase complexed with ADP, glutathione, and sulfate at 2.0 A resolution. Biochemistry. PMID 8810901
- Hanigan MH et al. (1993) Extracellular glutathione is a source of cysteine for cells that express gamma-glutamyl transpeptidase. Biochemistry. PMID 8099811
- Meister A (1974) The gamma-glutamyl cycle. Diseases associated with specific enzymedeficiencies. Ann Intern Med. PMID 4152527
- Larsson A et al. (1981) 5-oxoprolinuria due to hereditary 5-oxoprolinase deficiency in two brothers--a new inborn error of the gamma-glutamyl cycle. Acta Paediatr Scand. PMID 6113726
- Njålsson R et al. (2005) Genotype, enzyme activity, glutathione level, and clinical phenotype in patients with glutathione synthetase deficiency. Hum Genet. PMID 15717202
- Blau et al. (2014) Physician's Guidee to the Diagnosis, Treatment, and Follow-Up of Inherited Metabolic Diseases' ISBN 978-3-64240337-8. PMID 9783642403361
- Schulman JD et al. (1975) Glutathionuria: inborn error of metabolism due to tissue deficiency of gamma-glutamyl transpeptidase. Biochem Biophys Res Commun. PMID 238530
- Henderson MJ et al. (1993) 5-Oxoprolinuria associated with 5-oxoprolinase deficiency; further evidence that this is a benign disorder. J Inherit Metab Dis. PMID 8127060
- Manning NJ et al. (1994) Prenatal diagnosis of glutathione synthase deficiency. Prenat Diagn. PMID 7937585
- Van der Werf P et al. (1971) Enzymatic conversion of 5-oxo-L-proline (L-pyrrolidone carboxylate) to L-glutamate coupled with cleavage of adenosine triphosphate to adenosine diphosphate, a reaction in the -glutamyl cycle. Proc Natl Acad Sci U S A. PMID 5289242